Organism: Legionella fallonii LLAP-10. Proteins placed by automatic annotation (unreviewed entries).

Member: dTDP-4-dehydrorhamnose 3,5-epimerase (EC 5.1.3.13). Genes: rmlC (LFA_3668, A0A098G945)
  dTDP-4-dehydro-6-deoxy-alpha-D-glucose = dTDP-4-dehydro-beta-L-rhamnose [RHEA:16969]
Member: dTDP-4-dehydrorhamnose reductase (EC 1.1.1.133). Genes: LFA_0791 (A0A098G181), rmlD (LFA_3669, A0A098G918)
  dTDP-beta-L-rhamnose + NADP(+) = dTDP-4-dehydro-beta-L-rhamnose + NADPH + H(+) [RHEA:21796]

Pathway: dTDP-L-rhamnose biosynthesis (carbohydrate biosynthesis) in Legionella fallonii LLAP-10.
